A KEGG organism pathway
Organism: Puma concolor (puma) (Eukaryotes > Animals > Mammals > Carnivora)
Projected from a reference pathway through KEGG orthologs, so not all of it need apply to this organism.

## Interactions and regulation (reference wiring, genes placed by orthology)
  Calcium cation activates CASR.
  CASR activates GNAI2/GNAI1/GNAI3 and 112868673 [GNAQ].
  GNAI2/GNAI1/GNAI3 inhibits ADCY1 group (ADCY1, ADCY2, ADCY3, ADCY4, ADCY5, ADCY6, ADCY7, ADCY8, ADCY9).
  ADCY1 group activates 3',5'-Cyclic AMP.
  112868673 [GNAQ] activates PLCB3 group (PLCB3, PLCB2, PLCB4, PLCB1).
  PLCB3 group activates D-myo-Inositol 1,4,5-trisphosphate.
  D-myo-Inositol 1,4,5-trisphosphate activates ITPR1/ITPR2/ITPR3.
  GCM2/GCM1 induces expression of PTH.
  SP1 induces expression of PTH.
  FGF23 activates FGFR1.
  FGFR1 binds KL.
  Calcitriol activates VDR.
  VDR represses expression of PTH.
  MAPK3/MAPK1 activates EGR1.
  EGR1 represses expression of PTH.
  The complex of FGFR1 + KL indirectly activates MAPK3/MAPK1.
  MAPK3/MAPK1 activates SGK1 by phosphorylation.
  MAPK3/MAPK1 indirectly inhibits CYP27B1.
  MAPK3/MAPK1 indirectly activates CYP24A1.
  SGK1 activates WNK4 group (WNK4, WNK1, WNK2, WNK3) and NHERF1 by phosphorylation.
  WNK4 group activates TRPV5 and OXSR1/STK39 by phosphorylation.
  OXSR1/STK39 activates SLC12A3 by phosphorylation.
  Calcium cation activates PRKCA/PRKCB/PRKCG.
  PRKCA/PRKCB/PRKCG activates TRPV5 and NHERF1 by phosphorylation.
  SLC34A2/SLC34A1 binds NHERF1.
  PTH activates PTH1R.
  PTH1R activates ARRB1, 112868673 [GNAQ], GNAS/112869430 [GNAS], GNA13 and GNAI2/GNAI1/GNAI3.
  PLCB3 group activates Diacylglycerol.
  Diacylglycerol activates PRKCA/PRKCB/PRKCG.
  GNA13 activates ARHGEF1/ARHGEF11/AKAP13.
  ARHGEF1/ARHGEF11/AKAP13 activates RHOA.
  RHOA activates PLD1.
  GNAS/112869430 [GNAS] activates ADCY1 group.
  3',5'-Cyclic AMP activates PRKACA/PRKACB.
  PRKACA/PRKACB indirectly activates CYP27B1.
  PRKACA/PRKACB indirectly inhibits CYP24A1 and MEF2A/MEF2C/MEF2D.
  PRKACA/PRKACB activates TRPV5, NHERF1, NACA, CREB1 group (CREB1, ATF2, CREB3L4, CREB3L3, CREB3L1, CREB3L2, CREB3, ATF4, CREB5, ATF6B) and RUNX2 by phosphorylation.
  PRKACA/PRKACB indirectly induces expression of NR4A2.
  NR4A2 induces expression of FGF23.
  MEF2A/MEF2C/MEF2D induces expression of SOST.
  RUNX2 induces expression of MMP13.
  CREB1 group induces expression of TNFSF11, BCL2, CDKN1A and FOS.
  ARRB1 activates ARAF/BRAF/RAF1.
  ARAF/BRAF/RAF1 activates MAP2K1 by phosphorylation.
  MAP2K1 activates MAPK3/MAPK1 by phosphorylation.
  GNAI2/GNAI1/GNAI3 activates MMP14 group (MMP14, MMP15, MMP16, MMP24, MMP25).
  MMP14 group activates HBEGF.
  HBEGF activates EGFR.
  EGFR indirectly activates MAPK3/MAPK1.
  PTHLH activates PTH1R.
  NACA induces expression of LRP5/LRP6.
  FOS binds RUNX2.

## Genes
  PLD1 (112850438): phospholipase D1 [K01115; EC 3.1.4.4]
  BCL2 (112868295): LOW QUALITY PROTEIN: apoptosis regulator Bcl-2 [K02161]
  PRKCA (112864470): LOW QUALITY PROTEIN: protein kinase C alpha type [K02677; EC 2.7.11.13]
  LRP5 (112851980): low density lipoprotein receptor-related protein 5/6 [K03068]
  LRP6 (112867862): low density lipoprotein receptor-related protein 5/6 [K03068]
  NACA (112863902): nascent polypeptide-associated complex subunit alpha [K03626]
  PRKACA (112852313): cAMP-dependent protein kinase catalytic subunit alpha [K04345; EC 2.7.11.11]
  PRKACB (112871920): cAMP-dependent protein kinase catalytic subunit beta isoform X1 [K04345; EC 2.7.11.11]
  EGFR (112860068): epidermal growth factor receptor [K04361; EC 2.7.10.1]
  FGFR1 (112858029): fibroblast growth factor receptor 1 isoform X1 [K04362; EC 2.7.10.1]
  BRAF (112866443): serine/threonine-protein kinase B-raf [K04365; EC 2.7.11.1]
  RAF1 (112859466): RAF proto-oncogene serine/threonine-protein kinase isoform X1 [K04366; EC 2.7.11.1]
  MAP2K1 (112855545): dual specificity mitogen-activated protein kinase kinase 1 [K04368; EC 2.7.12.2]
  MAPK3 (112856394): mitogen-activated protein kinase 3 [K04371; EC 2.7.11.24]
  MAPK1 (112870302): mitogen-activated protein kinase 1 [K04371; EC 2.7.11.24]
  ATF4 (112863930): cyclic AMP-dependent transcription factor ATF-4 [K04374]
  FOS (112854981): proto-oncogene c-Fos [K04379]
  ARRB1 (112865543): beta-arrestin-1 isoform X1 [K04439]
  ATF2 (112848765): cyclic AMP-dependent transcription factor ATF-2 isoform X1 [K04450]
  MEF2C (112861283): myocyte-specific enhancer factor 2C [K04454]
  RHOA (112853046): transforming protein RhoA [K04513]
  PTH1R (112852662): LOW QUALITY PROTEIN: parathyroid hormone/parathyroid hormone-related peptide receptor [K04585]
  CASR (112849689): extracellular calcium-sensing receptor [K04612]
  GNAI2 (112852602): guanine nucleotide-binding protein G(i) subunit alpha-2 [K04630]
  GNAI1 (112866857): guanine nucleotide-binding protein G(i) subunit alpha-1 [K04630]
  GNAI3 (112872095): guanine nucleotide-binding protein G(k) subunit alpha [K04630]
  GNAS (112869078): guanine nucleotide-binding protein G(s) subunit alpha-like [K04632]
  112869430: neuroendocrine secretory protein 55 [K04632]
  112868673: guanine nucleotide-binding protein G(q) subunit alpha isoform X1 [K04634]
  GNA13 (112864473): LOW QUALITY PROTEIN: guanine nucleotide-binding protein subunit alpha-13 [K04639]
  SP1 (112867279): transcription factor Sp1 isoform X1 [K04684]
  ITPR1 (112858201): inositol 1,4,5-trisphosphate receptor type 1 isoform X1 [K04958]
  ITPR2 (112867360): inositol 1,4,5-trisphosphate receptor type 2 [K04959]
  ITPR3 (112862849): inositol 1,4,5-trisphosphate receptor type 3 [K04960]
  TRPV5 (112866652): transient receptor potential cation channel subfamily V member 5 [K04974]
  PTH (112866019): parathyroid hormone isoform X1 [K05261]
  TNFSF11 (112860814): tumor necrosis factor ligand superfamily member 11 [K05473]
  PLCB3 (112851908): LOW QUALITY PROTEIN: 1-phosphatidylinositol 4,5-bisphosphate phosphodiesterase beta-3 [K05858; EC 3.1.4.11]
  PLCB2 (112855622): 1-phosphatidylinositol 4,5-bisphosphate phosphodiesterase beta-2 [K05858; EC 3.1.4.11]
  PLCB4 (112869362): 1-phosphatidylinositol 4,5-bisphosphate phosphodiesterase beta-4 [K05858; EC 3.1.4.11]
  PLCB1 (112869587): 1-phosphatidylinositol 4,5-bisphosphate phosphodiesterase beta-1 [K05858; EC 3.1.4.11]
  CREB1 (112848555): cyclic AMP-responsive element-binding protein 1 isoform X1 [K05870]
  CDKN1A (112862831): cyclin-dependent kinase inhibitor 1 [K06625]
  CYP24A1 (112869096): vitamin D3 24-hydroxylase [K07436; EC 1.14.15.16]
  CYP27B1 (112863857): calcidiol 1-monooxygenase (25-hydroxyvitamin D3 1alpha-hydroxylase) [K07438; EC 1.14.15.18]
  MMP14 (112855695): matrix metalloproteinase-14 [K07763; EC 3.4.24.80]
  MMP13 (112866154): collagenase 3 [K07994; EC 3.4.24.-]
  MMP15 (112857284): LOW QUALITY PROTEIN: matrix metalloproteinase-15 [K07995; EC 3.4.24.-]
  MMP16 (112859316): matrix metalloproteinase-16 [K07996; EC 3.4.24.-]
  MMP24 (112869524): matrix metalloproteinase-24 [K08002; EC 3.4.24.-]
  MMP25 (112853183): matrix metalloproteinase-25 [K08003; EC 3.4.24.-]
  ADCY1 (112859788): adenylate cyclase type 1 [K08041; EC 4.6.1.1]
  ADCY2 (112860207): adenylate cyclase type 2 [K08042; EC 4.6.1.1]
  ADCY3 (112864041): adenylate cyclase type 3 isoform X1 [K08043; EC 4.6.1.1]
  ADCY4 (112855238): adenylate cyclase type 4 [K08044; EC 4.6.1.1]
  ADCY5 (112849881): adenylate cyclase type 5 [K08045; EC 4.6.1.1]
  ADCY6 (112867731): adenylate cyclase type 6 [K08046; EC 4.6.1.1]
  ADCY7 (112857348): adenylate cyclase type 7 [K08047; EC 4.6.1.1]
  ADCY8 (112859389): adenylate cyclase type 8 [K08048; EC 4.6.1.1]
  ADCY9 (112853291): adenylate cyclase type 9 [K08049; EC 4.6.1.1]
  HBEGF (112860906): proheparin-binding EGF-like growth factor [K08523]
  RXRA (112860381): retinoic acid receptor RXR-alpha [K08524]
  RXRB (112862195): retinoic acid receptor RXR-beta isoform X1 [K08525]
  RXRG (112864769): retinoic acid receptor RXR-gamma [K08526]
  VDR (112867517): vitamin D3 receptor [K08539]
  NR4A2 (112871047): nuclear receptor subfamily 4 group A member 2 [K08558]
  OXSR1 (112849313): serine/threonine-protein kinase OSR1 [K08835; EC 2.7.11.1]
  STK39 (112866123): STE20/SPS1-related proline-alanine-rich protein kinase [K08835; EC 2.7.11.1]
  ARAF (112870575): serine/threonine-protein kinase A-Raf [K08845; EC 2.7.11.1]
  WNK4 (112853992): serine/threonine-protein kinase WNK4 [K08867; EC 2.7.11.1]
  WNK1 (112867615): serine/threonine-protein kinase WNK1 isoform X1 [K08867; EC 2.7.11.1]
  WNK2 (112868527): serine/threonine-protein kinase WNK2 [K08867; EC 2.7.11.1]
  WNK3 (112870978): serine/threonine-protein kinase WNK3 [K08867; EC 2.7.11.1]
  CREB5 (112866756): cyclic AMP-responsive element-binding protein 5 [K09047]
  CREB3L4 (112851773): cyclic AMP-responsive element-binding protein 3-like protein 4 isoform X1 [K09048]
  CREB3L3 (112852536): cyclic AMP-responsive element-binding protein 3-like protein 3 isoform X1 [K09048]
  CREB3L1 (112865439): cyclic AMP-responsive element-binding protein 3-like protein 1 [K09048]
  CREB3L2 (112866754): cyclic AMP-responsive element-binding protein 3-like protein 2 [K09048]
  CREB3 (112871786): LOW QUALITY PROTEIN: cyclic AMP-responsive element-binding protein 3 [K09048]
  ATF6B (112853637): cyclic AMP-dependent transcription factor ATF-6 beta isoform X1 [K09049]
  EGR1 (112860657): early growth response protein 1 [K09203]
  MEF2A (112855949): myocyte-specific enhancer factor 2A isoform X1 [K09260]
  MEF2D (112851686): myocyte-specific enhancer factor 2D [K09262]
  RUNX2 (112862781): runt-related transcription factor 2 [K09278]
  ARHGEF1 (112851398): rho guanine nucleotide exchange factor 1 [K12330]
  ARHGEF11 (112851677): Rho guanine nucleotide exchange factor 11 [K12331]
  PDE4A (112852264): cAMP-specific 3',5'-cyclic phosphodiesterase 4A [K13293; EC 3.1.4.53]
  PDE4C (112852394): cAMP-specific 3',5'-cyclic phosphodiesterase 4C [K13293; EC 3.1.4.53]
  PDE4D (112860366): cAMP-specific 3',5'-cyclic phosphodiesterase 4D [K13293; EC 3.1.4.53]
  PDE4B (112871472): cAMP-specific 3',5'-cyclic phosphodiesterase 4B isoform X1 [K13293; EC 3.1.4.53]
  SGK1 (112862092): serine/threonine-protein kinase Sgk1 isoform X1 [K13302; EC 2.7.11.1]
  NHERF1 (112864716): sodium/hydrogen exchange regulatory cofactor NHE-RF1 [K13365]
  SLC12A3 (112857294): solute carrier family 12 member 3 [K14426]
  SLC34A2 (112858111): sodium-dependent phosphate transport protein 2B [K14683]
  SLC34A1 (112860924): sodium-dependent phosphate transport protein 2A [K14683]
  KL (112860846): LOW QUALITY PROTEIN: klotho [K14756; EC 3.2.1.31]
  AKAP13 (112856103): A-kinase anchor protein 13 [K16529]
  SOST (112854177): sclerostin [K16834]
  PRKCB (112853117): protein kinase C beta type [K19662; EC 2.7.11.13]
  PRKCG (112850908): protein kinase C gamma type [K19663; EC 2.7.11.13]
  GCM2 (112853754): chorion-specific transcription factor GCMb [K21598]
  GCM1 (112862582): chorion-specific transcription factor GCMa [K21598]
  FGF23 (112867914): fibroblast growth factor 23 [K22428]
  PTHLH (112867644): parathyroid hormone-related protein [K22608]

Name of this pathway: Parathyroid hormone synthesis, secretion and action - Puma concolor (puma)
KEGG pathway pcoo04928
Class: Organismal Systems > Endocrine system

Parathyroid hormone (PTH) is a key regulator of calcium and phosphorus homeostasis. The principal regulators of PTH secretion are extracellular ionized calcium (Ca2+) and 1,25-dihydroxyvitamin D (1,25(OH)2D3). Under conditions of dietary Ca restriction, a decrement in serum Ca concentration induces release of PTH from the parathyroid gland. PTH acts on bone and kidney to stimulate bone turnover, increase the circulating levels of 1,25(OH)2D3 and calcium and inhibit the reabsorption of phosphate from the glomerular filtrate. This hormone exerts its actions via binding to the PTH/PTH-related peptide receptor (PTH1R). PTH1R primarily activates two sub-types of heterotrimeric Gproteins: Gs and Gq , which in turn regulate the activity of adenylyl cyclases and phospholipase C (PLC) that control the flow of cAMP/PKA and IP/PKC signaling cascades, respectively.
